Organism: Vreelandella subterranea. Proteins placed by automatic annotation (unreviewed entries).

Sub-pathway: CoA from (R)-pantothenate
Step 1 of 5: pantothenate kinase (EC 2.7.1.33). Genes: coaX (SAMN04487958_105177, A0A1H9TRE6)
  (R)-pantothenate + ATP = (R)-4'-phosphopantothenate + ADP + H(+) [RHEA:16373]
Step 3 of 5: phosphopantothenoylcysteine decarboxylase (EC 4.1.1.36); phosphopantothenate--cysteine ligase (CTP) (EC 6.3.2.5). Genes: coaBC (SAMN04487958_106147, A0A1H9U8Z3)
  N-[(R)-4-phosphopantothenoyl]-L-cysteine + H(+) = (R)-4'-phosphopantetheine + CO2 [RHEA:16793]
  (R)-4'-phosphopantothenate + L-cysteine + CTP = N-[(R)-4-phosphopantothenoyl]-L-cysteine + CMP + diphosphate + H(+) [RHEA:19397]
Step 4 of 5: pantetheine-phosphate adenylyltransferase (EC 2.7.7.3). Genes: coaD (SAMN04487958_103270, A0A1H9SJ02)
  (R)-4'-phosphopantetheine + ATP + H(+) = 3'-dephospho-CoA + diphosphate [RHEA:19801]
Step 5 of 5: dephospho-CoA kinase (EC 2.7.1.24). Genes: coaE (SAMN04487958_11227, A0A1H9W3I3)
  3'-dephospho-CoA + ATP = ADP + CoA + H(+) [RHEA:18245]

Pathway: coenzyme A biosynthesis (cofactor biosynthesis) in Vreelandella subterranea.
